A KEGG organism pathway
Organism: Candidatus Southlakia epibionticum (Prokaryotes > Bacteria > Bacteria incertae sedis > Southlakia)
The steps and any description are KEGG's general ones. This genome's genes are matched to them by orthology.
Only part of this genome's gene assignments is listed here.

## Interactions and regulation (reference wiring, genes placed by orthology)
  Key: -> activation, -| inhibition, => induced expression, =| repressed expression, --- binding, -+- dissociation, ..> indirect effect, -/- lost interaction, ... state change.
  beta-Lactam antibiotics -| SEML1_0271 [ftsI]

## Genes
  SEML1_0271: cell division protein FtsI (penicillin-binding protein 3) [K03587; EC 3.4.16.4]

Name of this pathway: beta-Lactam resistance - Candidatus Southlakia epibionticum
KEGG pathway sepb01501
Class: Human Diseases > Drug resistance: antimicrobial
